Glycerophospholipid metabolism - Citrifermentans bremense
KEGG pathway gbn00564
Organism: Citrifermentans bremense (Prokaryotes > Bacteria > Thermodesulfobacteriota > Citrifermentans)
Derived from the reference map by orthology, which does not show that the pathway is active here.
Class: Metabolism > Lipid metabolism

Phosphatidylethanolamine (PE) biosynthesis, PA => PS => PE (module M00093, complete in this genome)
(1) Phosphatidate => CDP-diacylglycerol. CTP + Phosphatidate <=> Diphosphate + CDP-diacylglycerol (R01799, EC 2.7.7.41). Catalysed by phosphatidate cytidylyltransferase: cdsA (GEOBRER4_14780).
(2) CDP-diacylglycerol => Phosphatidylserine. CDP-diacylglycerol + L-Serine <=> CMP + Phosphatidylserine (R01800, EC 2.7.8.8). Catalysed by CDP-diacylglycerol---serine O-phosphatidyltransferase: pssA (GEOBRER4_14860).
(3) Phosphatidylserine => Phosphatidylethanolamine. Phosphatidylserine <=> Phosphatidylethanolamine + CO2 (R02055, EC 4.1.1.65). Catalysed by phosphatidylserine decarboxylase: psd (GEOBRER4_14850).

Further reactions
  1,2-Diacyl-sn-glycerol => Phosphatidate. ATP + 1,2-Diacyl-sn-glycerol <=> ADP + Phosphatidate (R02240, EC 2.7.1.107). Catalysed by diacylglycerol kinase (ATP): GEOBRER4_31380.
  sn-Glycero-3-phosphocholine => sn-Glycerol 3-phosphate + Choline. sn-Glycero-3-phosphocholine + H2O <=> Choline + sn-Glycerol 3-phosphate (R01030, EC 3.1.4.46). Catalysed by glycerophosphoryl diester phosphodiesterase: ugpQ (GEOBRER4_10530).
  sn-Glycerol 3-phosphate <=> Glycerone phosphate. sn-Glycerol 3-phosphate + NAD+ <=> Glycerone phosphate + NADH + H+ (R00842, EC 1.1.1.94). Catalysed by glycerol-3-phosphate dehydrogenase (NAD(P)+): gpsA (GEOBRER4_00070).
  sn-Glycerol 3-phosphate <=> Glycerone phosphate. sn-Glycerol 3-phosphate + NADP+ <=> Glycerone phosphate + NADPH + H+ (R00844, EC 1.1.1.94). Catalysed by glycerol-3-phosphate dehydrogenase (NAD(P)+): gpsA.
  sn-Glycerol 3-phosphate => 1-Acyl-sn-glycerol 3-phosphate. Acyl phosphate + sn-Glycerol 3-phosphate <=> 1-Acyl-sn-glycerol 3-phosphate + Orthophosphate (R12241, EC 2.3.1.275). Catalysed by acyl phosphate:glycerol-3-phosphate acyltransferase: plsY (GEOBRER4_05800).
  sn-Glycero-3-phosphoethanolamine => Ethanolamine + sn-Glycerol 3-phosphate. sn-Glycero-3-phosphoethanolamine + H2O <=> Ethanolamine + sn-Glycerol 3-phosphate (R01470, EC 3.1.4.46). Catalysed by glycerophosphoryl diester phosphodiesterase: ugpQ.
  2-Acyl-sn-glycero-3-phosphoethanolamine => Phosphatidylethanolamine. Acyl-[acyl-carrier protein] + 2-Acyl-sn-glycero-3-phosphoethanolamine <=> Acyl-carrier protein + Phosphatidylethanolamine (R04864, EC 2.3.1.40). Catalysed by acyl-[acyl-carrier-protein]-phospholipid O-acyltransferase / long-chain-fatty-acid--[acyl-carrier-protein] ligase: GEOBRER4_02970.
  CDP-diacylglycerol => Phosphatidylglycerophosphate. CDP-diacylglycerol + sn-Glycerol 3-phosphate <=> CMP + Phosphatidylglycerophosphate (R01801, EC 2.7.8.5). Catalysed by CDP-diacylglycerol---glycerol-3-phosphate 3-phosphatidyltransferase: pgsA (GEOBRER4_23600).
  Phosphatidylglycerophosphate => Phosphatidylglycerol. Phosphatidylglycerophosphate + H2O <=> Phosphatidylglycerol + Orthophosphate (R02029, EC 3.1.3.27). Catalysed by phosphatidylglycerophosphatase A: pgpA (GEOBRER4_35280).
  Phosphatidylglycerol => Cardiolipin. 2 Phosphatidylglycerol <=> Cardiolipin + Glycerol (R07390, EC 2.7.8.-). Catalysed by cardiolipin synthase A/B: cls-1 (GEOBRER4_14250), cls-2 (GEOBRER4_34500).

Modules complete in this genome
  Phosphatidylethanolamine (PE) biosynthesis, PA => PS => PE (M00093)
